Organism: Solanum tuberosum
Source: MapMan bin assignment (Mercator4 v7, UniTato)

1 (2):
Soltu.DM.02G028880, Soltu.DM.04G016110

Protein *(XPC) (1):
Soltu.DM.11G002430

MapMan bin: DNA damage response > nucleotide excision repair (NER) > damage recognition > global genome nucleotide excision repair (GG-NER)
Identifier: 13.7.1.1
Parent bin: DNA damage response > nucleotide excision repair (NER) > damage recognition
Child terms with annotated genes: 13 > 7 > 1 > 1 > 1 (2); DNA damage response > nucleotide excision repair (NER) > damage recognition > global genome nucleotide excision repair (GG-NER) > DNA repair protein *(XPC) (1)
